Organism: Taibaiella chishuiensis. Proteins placed by automatic annotation (unreviewed entries).

Sub-pathway: pyridoxal 5'-phosphate from pyridoxine 5'-phosphate
Step 1 of 1: pyridoxal 5'-phosphate synthase (EC 1.4.3.5). Genes: pdxH (B0I18_112114, A0A2P8CWF5)
  pyridoxine 5'-phosphate + O2 = pyridoxal 5'-phosphate + H2O2 [RHEA:15149]
  pyridoxamine 5'-phosphate + O2 + H2O = pyridoxal 5'-phosphate + H2O2 + NH4(+) [RHEA:15817]

Pathway: pyridoxal 5'-phosphate salvage (cofactor metabolism) in Taibaiella chishuiensis.
